A KEGG organism pathway
Organism: Moellerella wisconsensis (Prokaryotes > Bacteria > Enterobacteria > Moellerella)
Projected from a reference pathway through KEGG orthologs, so not all of it need apply to this organism.

Reaction sequence 1 (genes listed for only part of it):
1) L-Glutamate => 4-Aminobutanoate. L-Glutamate <=> 4-Aminobutanoate + CO2 (R00261, EC 4.1.1.15). Catalysed by glutamate decarboxylase: MNY66_02935.
2) 4-Aminobutanoate <=> Succinate semialdehyde. Reaction R01648 or R10178. No gene is listed for this step.
3) Succinate semialdehyde => Succinate. Succinate semialdehyde + NAD+ + H2O <=> Succinate + NADH + H+ (R00713, EC 1.2.1.16). Catalysed by succinate-semialdehyde dehydrogenase / glutarate-semialdehyde dehydrogenase: MNY66_12715. Alternatively: Succinate semialdehyde + NADP+ + H2O <=> Succinate + NADPH + H+ (R00714, EC 1.2.1.16, 1.2.1.79). Catalysed by succinate-semialdehyde dehydrogenase / glutarate-semialdehyde dehydrogenase: MNY66_12715.

Further reactions:
Succinate <=> Fumarate. Quinone + Succinate <=> Hydroquinone + Fumarate (R02164, EC 1.3.5.1). Catalysed by succinate dehydrogenase flavoprotein subunit: sdhA (MNY66_03845); succinate dehydrogenase iron-sulfur subunit: MNY66_03850; succinate dehydrogenase cytochrome b subunit: sdhC (MNY66_03835); succinate dehydrogenase membrane anchor subunit: sdhD (MNY66_03840); succinate dehydrogenase flavoprotein subunit: frdA (MNY66_01865); succinate dehydrogenase iron-sulfur subunit: MNY66_01860; succinate dehydrogenase subunit C: frdC (MNY66_01855); succinate dehydrogenase subunit D: frdD (MNY66_01850).
(R)-Malate <=> Pyruvate. (R)-Malate + NAD+ <=> Pyruvate + CO2 + NADH + H+ (R00215, EC 1.1.1.83). Catalysed by tartrate dehydrogenase/decarboxylase / D-malate dehydrogenase: MNY66_13525.
Pyruvate => Acetyl-CoA. Acetyl-CoA + Formate <=> CoA + Pyruvate (R00212, EC 2.3.1.54). Catalysed by formate C-acetyltransferase: pflB (MNY66_04510).
Pyruvate => (S)-2-Acetolactate. (S)-2-Acetolactate + CO2 <=> 2 Pyruvate (R00226, EC 2.2.1.6). Catalysed by acetolactate synthase I/II/III large subunit: ilvI (MNY66_11300), ilvB (MNY66_13715), ilvG (MNY66_14895); acetolactate synthase I/III small subunit: ilvN (MNY66_11295), ilvN (MNY66_13710); acetolactate synthase II small subunit: ilvM (MNY66_14890).
(R)-Acetoin <=> (R,R)-Butane-2,3-diol. (R,R)-Butane-2,3-diol + NAD+ <=> (R)-Acetoin + NADH + H+ (R02946, EC 1.1.1.4). Catalysed by meso-butanediol dehydrogenase / (S,S)-butanediol dehydrogenase / diacetyl reductase: MNY66_11350.
Diacetyl => (R)-Acetoin. (R)-Acetoin + NAD+ <=> Diacetyl + NADH + H+ (R02855, EC 1.1.1.303). Catalysed by meso-butanediol dehydrogenase / (S,S)-butanediol dehydrogenase / diacetyl reductase: MNY66_11350.
Diacetyl => (S)-Acetoin. Diacetyl + NADH + H+ <=> (S)-Acetoin + NAD+ (R09078, EC 1.1.1.304). Catalysed by meso-butanediol dehydrogenase / (S,S)-butanediol dehydrogenase / diacetyl reductase: MNY66_11350.
(S)-Acetoin <=> (S,S)-Butane-2,3-diol. (S,S)-Butane-2,3-diol + NAD+ <=> (S)-Acetoin + NADH + H+ (R03707, EC 1.1.1.76). Catalysed by meso-butanediol dehydrogenase / (S,S)-butanediol dehydrogenase / diacetyl reductase: MNY66_11350.
Butanal => Butanoyl-CoA. Butanal + CoA + NAD+ <=> Butanoyl-CoA + NADH + H+ (R01172, EC 1.2.1.10). Catalysed by acetaldehyde dehydrogenase (acetylating): MNY66_01695; acetaldehyde dehydrogenase / alcohol dehydrogenase: adhE (MNY66_08515).
Crotonoyl-CoA <=> (S)-3-Hydroxybutanoyl-CoA. (S)-3-Hydroxybutanoyl-CoA <=> Crotonoyl-CoA + H2O (R03026, EC 4.2.1.17). Catalysed by 3-hydroxyacyl-CoA dehydrogenase / enoyl-CoA hydratase / 3-hydroxybutyryl-CoA epimerase: fadJ (MNY66_10060); 3-hydroxyacyl-CoA dehydrogenase / enoyl-CoA hydratase / 3-hydroxybutyryl-CoA epimerase / enoyl-CoA isomerase: fadB (MNY66_13575).
(S)-3-Hydroxybutanoyl-CoA <=> Acetoacetyl-CoA. (S)-3-Hydroxybutanoyl-CoA + NAD+ <=> Acetoacetyl-CoA + NADH + H+ (R01975, EC 1.1.1.35). Catalysed by 3-hydroxyacyl-CoA dehydrogenase / enoyl-CoA hydratase / 3-hydroxybutyryl-CoA epimerase: fadJ; 3-hydroxyacyl-CoA dehydrogenase / enoyl-CoA hydratase / 3-hydroxybutyryl-CoA epimerase / enoyl-CoA isomerase: fadB.
(S)-3-Hydroxybutanoyl-CoA <=> (R)-3-Hydroxybutanoyl-CoA (R03276, EC 5.1.2.3). Catalysed by 3-hydroxyacyl-CoA dehydrogenase / enoyl-CoA hydratase / 3-hydroxybutyryl-CoA epimerase: fadJ; 3-hydroxyacyl-CoA dehydrogenase / enoyl-CoA hydratase / 3-hydroxybutyryl-CoA epimerase / enoyl-CoA isomerase: fadB.
meso-2,3-Butanediol <=> (R)-Acetoin. meso-2,3-Butanediol + NAD+ <=> (R)-Acetoin + NADH + H+ (R10505, EC 1.1.1.-). Catalysed by meso-butanediol dehydrogenase / (S,S)-butanediol dehydrogenase / diacetyl reductase: MNY66_11350.

Name of this pathway: Butanoate metabolism - Moellerella wisconsensis
KEGG pathway mwi00650
Class: Metabolism > Carbohydrate metabolism
